One subsystem of EMBL GEMs Limnochorda pilosa HC45, a genome-scale metabolic model of Limnochorda pilosa HC45: 105 reactions and 96 genes.
The model file names no subsystems; reactions are grouped by the subsystem or pathway that their identifiers have in BiGG, VMH, KEGG or MetaCyc, so a group may be only a fragment of its pathway.

- Chorismate + L-Glutamine -> 4-amino-4-deoxychorismate + L-Glutamate in the cytosol. 4-amino-4-deoxychorismate synthase (EC 2.6.1.85), encoded by WP_068136650.1 and WP_082726454.1.
- 4-amino-4-deoxychorismate -> 4-Aminobenzoate + H+ + Pyruvate in the cytosol. 4-aminobenzoate synthase (EC 4.1.3.38), encoded by WP_068138808.1 or WP_068140621.1.
- 4-Aminobenzoate + 6-hydroxymethyl-dihydropterin pyrophosphate -> Dihydropteroate + Diphosphate in the cytosol. Dihydropteroate synthase (EC 2.5.1.15), encoded by WP_082726400.1.
- ATP + Dihydropteroate + L-Glutamate -> ADP + 7,8-Dihydrofolate + H+ + Phosphate in the cytosol. Dihydrofolate synthase (EC 6.3.2.17), encoded by WP_082726400.1 or WP_082726653.1.
- 7,8-Dihydrofolate + H+ + NADPH <-> NADP+ + 5,6,7,8-Tetrahydrofolate in the cytosol. Dihydrofolate reductase (EC 1.5.1.3), no gene assigned.
- Glyceraldehyde 3-phosphate + H+ + Pyruvate -> CO2 + 1-deoxy-D-xylulose 5-phosphate in the cytosol. 1-deoxy-D-xylulose 5-phosphate synthase (EC 2.2.1.7), encoded by WP_068138745.1.
- 1-deoxy-D-xylulose 5-phosphate + H+ + NADPH -> 2-C-methyl-D-erythritol 4-phosphate + NADP+ in the cytosol. 1-deoxy-D-xylulose reductoisomerase (EC 1.1.1.267), encoded by WP_068136522.1.
- 2-C-methyl-D-erythritol 4-phosphate + CTP + H+ -> 4-(cytidine 5'-diphospho)-2-C-methyl-D-erythritol + Diphosphate in the cytosol. 2-C-methyl-D-erythritol 4-phosphate cytidylyltransferase (EC 2.7.7.60), encoded by WP_068140458.1.
- 4-(cytidine 5'-diphospho)-2-C-methyl-D-erythritol + ATP -> 2-phospho-4-(cytidine 5'-diphospho)-2-C-methyl-D-erythritol + ADP + H+ in the cytosol. 4-(cytidine 5'-diphospho)-2-C-methyl-D-erythritol kinase (EC 2.7.1.148), encoded by WP_068141101.1.
- 2-phospho-4-(cytidine 5'-diphospho)-2-C-methyl-D-erythritol -> 2-C-methyl-D-erythritol 2,4-cyclodiphosphate + CMP in the cytosol. 2-C-methyl-D-erythritol 2,4-cyclodiphosphate synthase (EC 4.6.1.12), encoded by WP_068140458.1.
- 2-C-methyl-D-erythritol 2,4-cyclodiphosphate + NADH -> 1-hydroxy-2-methyl-2-(E)-butenyl 4-diphosphate + H2O + NAD+ in the cytosol. 2C-methyl-D-erythritol 2,4 cyclodiphosphate dehydratase, encoded by WP_068141826.1.
- H+ + 1-hydroxy-2-methyl-2-(E)-butenyl 4-diphosphate + NADH -> Dimethylallyl diphosphate + H2O + NAD+ in the cytosol. 1-hydroxy-2-methyl-2-(E)-butenyl 4-diphosphate reductase (dmpp) (EC 1.17.1.2), encoded by WP_068132933.1 or WP_068136742.1.
- Dimethylallyl diphosphate + Isopentenyl diphosphate -> Geranyl diphosphate + Diphosphate in the cytosol. Dimethylallyltranstransferase (EC 2.5.1.1), encoded by WP_068140150.1 or WP_082726643.1.
- Geranyl diphosphate + Isopentenyl diphosphate -> Farnesyl diphosphate + Diphosphate in the cytosol. Geranyltranstransferase (EC 2.5.1.10), encoded by WP_068140150.1 or WP_082726643.1.
- Farnesyl diphosphate + H2O + Protoheme -> Heme O + Diphosphate in the cytosol. Heme O synthase (EC 2.5.1.-), encoded by WP_082725658.1.
- Farnesyl diphosphate + 5 Isopentenyl diphosphate -> All-trans-Octaprenyl diphosphate + 5 Diphosphate in the cytosol. Octaprenyl pyrophosphate synthase (EC 2.5.1.90), encoded by WP_068140150.1.
- 1,4-Dihydroxy-2-naphthoate + All-trans-Octaprenyl diphosphate -> 2-Demethylmenaquinone 8 + CO2 + H+ + Diphosphate in the cytosol. 1,4-dihydroxy-2-naphthoate octaprenyltransferase, encoded by WP_082726230.1.
- 2-Demethylmenaquinone 8 + S-Adenosyl-L-methionine -> S-Adenosyl-L-homocysteine + H+ + Menaquinone 8 in the cytosol. S-adenosylmethione:2-demethylmenaquinone methyltransferase, encoded by WP_068133583.1 or WP_082725766.1.
- 1,4-Dihydroxy-2-naphthoate + H+ + All-trans-Octaprenyl diphosphate -> 2-Demethylmenaquinol 8 + CO2 + Diphosphate in the cytosol. 1,4-dihydroxy-2-naphthoate octaprenyltransferase (EC 2.5.1.74), encoded by WP_082726230.1.
- 2-Demethylmenaquinol 8 + S-Adenosyl-L-methionine -> S-Adenosyl-L-homocysteine + H+ + Menaquinol 8 in the cytosol. S-adenosylmethione:2-demthylmenaquinole methyltransferase (menaquinone 8) (EC 2.1.1.163), encoded by WP_082725766.1 or WP_082725999.1.
- 4-Hydroxybenzoate + All-trans-Octaprenyl diphosphate -> 3-Octaprenyl-4-hydroxybenzoate + Diphosphate in the cytosol. Hydroxybenzoate octaprenyltransferase (EC 2.5.1.39), no gene assigned.
- 3-Octaprenyl-4-hydroxybenzoate + H+ -> 2-Octaprenylphenol + CO2 in the cytosol. Octaprenyl-hydroxybenzoate decarboxylase (EC 4.1.1.98), encoded by WP_082726220.1 or WP_082726223.1 or (WP_082726220.1 and WP_082726223.1).
- 2-Octaprenylphenol + 0.5 O2 -> 2-Octaprenyl-6-hydroxyphenol in the cytosol. 2-Octaprenylphenol hydroxylase, encoded by WP_068138858.1.
- Farnesyl diphosphate + 8 Isopentenyl diphosphate -> 8 Diphosphate + Undecaprenyl diphosphate in the cytosol. Undecaprenyl diphosphate synthase (EC 2.5.1, 2.5.1.31, 2.5.1.), encoded by WP_082726020.1.
- H+ + 1-hydroxy-2-methyl-2-(E)-butenyl 4-diphosphate + NADH -> H2O + Isopentenyl diphosphate + NAD+ in the cytosol. 1-hydroxy-2-methyl-2-(E)-butenyl 4-diphosphate reductase (ipdp) (EC 1.17.1.2), encoded by WP_068132933.1 or WP_068136742.1.
- 1-deoxy-D-xylulose 5-phosphate + NAD+ + O-Phospho-4-hydroxy-L-threonine -> CO2 + H+ + 2 H2O + NADH + Pyridoxine 5'-phosphate + Phosphate in the cytosol. Pyridoxine 5'-phosphate synthase, encoded by WP_068141811.1.
- O2 + Pyridoxine 5'-phosphate -> Hydrogen peroxide + Pyridoxal 5'-phosphate in the cytosol. Pyridoxine 5'-phosphate oxidase (EC 1.4.3.5), encoded by WP_068135547.1.
- D-Alanine + Pyridoxal 5'-phosphate -> Pyridoxamine 5'-phosphate + Pyruvate in the cytosol. D-alanine transaminase, no gene assigned.
- H2O + O2 + Pyridoxamine 5'-phosphate -> Hydrogen peroxide + Ammonium + Pyridoxal 5'-phosphate in the cytosol. Pyridoxamine 5'-phosphate oxidase (EC 1.4.3.5), encoded by WP_068135547.1.
- ATP + L-Glutamate + TRNA (Glu) -> AMP + L-Glutamyl-tRNA(Glu) + Diphosphate in the cytosol. Glutamyl-tRNA synthetase (EC 6.1.1.24), encoded by WP_068135909.1.
- L-Glutamyl-tRNA(Glu) + H+ + NADPH -> L-Glutamate 1-semialdehyde + NADP+ + TRNA (Glu) in the cytosol. Glutamyl-tRNA reductase (EC 1.2.1.70), encoded by WP_068135559.1.
- L-Glutamate 1-semialdehyde <-> 5-Amino-4-oxopentanoate in the cytosol. Glutamate-1-semialdehyde aminotransferase (EC 5.4.3.8), encoded by WP_068140138.1 or WP_068142091.1 or WP_082725968.1.
- 2 5-Amino-4-oxopentanoate -> H+ + 2 H2O + Porphobilinogen in the cytosol. Porphobilinogen synthase (EC 4.2.1.24), encoded by WP_068142148.1.
- H2O + 4 Porphobilinogen -> Hydroxymethylbilane + 4 Ammonium in the cytosol. Hydroxymethylbilane synthase (EC 4.3.1.8), encoded by WP_068135563.1.
- Hydroxymethylbilane -> H2O + Uroporphyrinogen III in the cytosol. Uroporphyrinogen-III synthase (EC 4.2.1.75), encoded by WP_068140140.1.
- 2 S-Adenosyl-L-methionine + Uroporphyrinogen III -> 2 S-Adenosyl-L-homocysteine + Dihydrosirohydrochlorin + H+ in the cytosol. Uroporphyrinogen methyltransferase (EC 2.1.1.107), encoded by WP_068140140.1 or WP_082726449.1.
- Dihydrosirohydrochlorin + NAD+ -> H+ + NADH + Sirohydrochlorin in the cytosol. Sirohydrochlorin dehydrogenase (NAD) (EC 1.3.1.76), encoded by WP_082726449.1.
- Fe2+ + Sirohydrochlorin -> 3 H+ + Siroheme in the cytosol. Sirohydrochlorin ferrochelatase (EC 4.99.1.4), encoded by WP_082726449.1.
- Dihydrosirohydrochlorin + NAD+ -> H+ + NADH + Sirohydrochlorin 2 in the cytosol. SHCHD3, encoded by WP_082726449.1.
- 4 H+ + Uroporphyrinogen III -> 4 CO2 + Coproporphyrinogen III in the cytosol. Uroporphyrinogen decarboxylase (uroporphyrinogen III) (EC 4.1.1.37), encoded by WP_082725797.1.
- Coproporphyrinogen III + 2 H+ + O2 -> 2 CO2 + 2 H2O + Protoporphyrinogen IX in the cytosol. Coproporphyrinogen oxidase (O2 required) (EC 1.3.3.3), encoded by WP_068141996.1 or WP_082726033.1.
- 1.5 O2 + Protoporphyrinogen IX -> 3 H2O + Protoporphyrin in the cytosol. Protoporphyrinogen oxidase (aerobic) (EC 1.3.3.4), encoded by WP_068134316.1 or WP_068140007.1.
- Fe2+ + Protoporphyrin -> 2 H+ + Protoheme in the cytosol. Ferrochelatase (EC 4.99.1.1), encoded by WP_068134313.1.
- L-Glutamate + 2-Oxo-3-hydroxy-4-phosphobutanoate <-> 2-Oxoglutarate + O-Phospho-4-hydroxy-L-threonine in the cytosol. O-Phospho-4-hydroxy-L-threonine:2-oxoglutarate aminotransferase (EC 2.6.1.52), no gene assigned.
- H2O + O-Phospho-4-hydroxy-L-threonine -> 4-Hydroxy-L-threonine + Phosphate in the cytosol. 4-Hydroxy-L-threonine synthase (EC 4.2.3.1), encoded by WP_068134799.1 or WP_068136728.1.
- 4-Hydroxy-L-threonine + ATP -> ADP + H+ + O-Phospho-4-hydroxy-L-threonine in the cytosol. 4-Hydroxy-L-threonine kinase (EC 2.7.1), no gene assigned.
- GTP + H2O -> Cyclic pyranopterin monophosphate + Diphosphate in the cytosol. Cyclic pyranopterin monophosphate synthase (EC 4.1.99.18), encoded by (WP_068135255.1 and WP_082726327.1) or (WP_068135271.1 and WP_082726327.1) or (WP_082725662.1 and WP_082726327.1).
- Cyclic pyranopterin monophosphate + Cu2+ + 2 MoaD Protein with thiocarboxylate -> 5 H+ + 2 MoaD Protein with carboxylate + Molybdopterin in the cytosol. Molybdopterin synthase, no gene assigned.
- ATP + H+ + MoaD Protein with carboxylate -> MoaD Protein with bound AMP + Diphosphate in the cytosol. Molybdopterin synthase sulfurylase, no gene assigned.
- IscS with bound sulfur + MoaD Protein with bound AMP + NADH -> AMP + IscS sulfur acceptor protein + MoaD Protein with thiocarboxylate + NAD+ in the cytosol. MoaD sulfuration (nadh, assumed), no gene assigned.
- L-Cysteine + IscS sulfur acceptor protein -> L-Alanine + IscS with bound sulfur in the cytosol. ISC Cysteine desulfuration, encoded by WP_068136586.1 or WP_068141978.1.
- ATP + H+ + Molybdopterin -> Adenylated molybdopterin + Diphosphate in the cytosol. Molybdopterin adenylyltransferase (EC 2.7.7.75), encoded by WP_068140148.1.
- Molybdenum cofactor + Adenylated molybdopterin -> AMP + Bis-molybdenum cofactor + Cu2+ in the cytosol. Bis-molybdenum cofactor synthase, encoded by WP_068133057.1 or WP_082726328.1.
- Bis-molybdenum cofactor + GTP + H+ -> Bis-molybdopterin mono-guanine dinucleotide + Diphosphate in the cytosol. Bis-molybdopterin guanine dinucleotide synthase (single GDP), encoded by WP_082725899.1.
- Bis-molybdopterin mono-guanine dinucleotide + GTP + H+ -> Bis-molybdopterin guanine dinucleotide + Diphosphate in the cytosol. Bis-molybdopterin guanine dinucleotide synthase, encoded by WP_082725899.1.
- 2 H+ + Molybdate + Adenylated molybdopterin -> AMP + Cu2+ + H2O + Molybdenum cofactor in the cytosol. Molybdenum cofactor synthase, encoded by WP_068133057.1 or WP_082726328.1.
- D-Ribulose 5-phosphate -> 3,4-dihydroxy-2-butanone 4-phosphate + Formate + H+ in the cytosol. 3,4-Dihydroxy-2-butanone-4-phosphate synthase (EC 4.1.99.12), encoded by WP_068140456.1.
- 4-(1-D-Ribitylamino)-5-aminouracil + 3,4-dihydroxy-2-butanone 4-phosphate -> 6,7-Dimethyl-8-(1-D-ribityl)lumazine + 2 H2O + Phosphate in the cytosol. Riboflavin synthase (EC 2.5.1.78), encoded by WP_068142185.1 or (WP_068140453.1 and WP_068142185.1).
- 2 6,7-Dimethyl-8-(1-D-ribityl)lumazine -> 4-(1-D-Ribitylamino)-5-aminouracil + Riboflavin in the cytosol. Riboflavin synthase (EC 2.5.1.9), encoded by WP_068142185.1 or (WP_068140453.1 and WP_068142185.1).
- ATP + Riboflavin -> ADP + FMN + H+ in the cytosol. Riboflavin kinase (EC 2.7.1.26), encoded by WP_082726024.1.
- ATP + FMN + H+ -> FAD + Diphosphate in the cytosol. FMN adenylyltransferase (EC 2.7.7.2), encoded by WP_082726024.1.
- FMN + H+ + NADH -> Reduced FMN + NAD+ in the cytosol. FMN reductase (EC 1.5.1.42), encoded by WP_082726562.1.
- D-Erythrose 4-phosphate + H2O + NAD+ <-> 4-Phospho-D-erythronate + 2 H+ + NADH in the cytosol. Erythrose 4-phosphate dehydrogenase (EC 1.2.1.72), encoded by WP_068135605.1.
- 4-Phospho-D-erythronate + NAD+ <-> H+ + NADH + 2-Oxo-3-hydroxy-4-phosphobutanoate in the cytosol. Erythronate 4-phosphate (4per) dehydrogenase (EC 1.1.1.290), no gene assigned.
- ATP + GDP -> AMP + H+ + Guanosine 3',5'-bis(diphosphate) in the cytosol. GDP diphosphokinase (EC 2.7.6.5), encoded by WP_068134192.1 or WP_068138845.1.
- H2O + Guanosine 3',5'-bis(diphosphate) -> GDP + Diphosphate in the cytosol. Guanosine-3',5'-bis(diphosphate) 3'-diphosphatase (EC 3.1.7.2), encoded by WP_068134192.1 or WP_068141073.1.
- Oxidized glutathione + H+ + NADPH <-> 2 Reduced glutathione + NADP+ in the cytosol. Glutathione oxidoreductase (EC 1.8.1.7), no gene assigned.
- Formaldehyde + Reduced glutathione <-> Hydroxymethylglutathione in the cytosol. Formaldehyde glutathione ligase (spontaneous) (EC 4.4.1.22), spontaneous (no gene).
- Hydroxymethylglutathione + NAD+ <-> S-Formylglutathione + H+ + NADH in the cytosol. Formaldehyde dehydrogenase (EC 1.1.1, 1.1.1.284), encoded by WP_068138072.1.
- S-Formylglutathione + H2O -> Formate + Reduced glutathione + H+ in the cytosol. S-Formylglutathione hydralase (EC 3.1.2.12), no gene assigned.
- Reduced glutathione + H2O -> Cys-Gly + L-Glutamate in the periplasm. Glutathione hydralase (periplasmic) (EC 3.4.19, 3.4.19.13), encoded by WP_068133703.1.
- GTP + H2O -> 2-Amino-4-hydroxy-6-(erythro-1,2,3-trihydroxypropyl)dihydropteridine triphosphate + Formate + H+ in the cytosol. GTP cyclohydrolase I (EC 3.5.4.16), encoded by WP_068132964.1.
- 2-Amino-4-hydroxy-6-(erythro-1,2,3-trihydroxypropyl)dihydropteridine triphosphate + H2O -> Dihydroneopterin monophosphate + H+ + Diphosphate in the cytosol. Dihydroneopterin triphosphate pyrophosphatase (EC 3.6.1.67), encoded by WP_068140646.1 or WP_068141909.1 or WP_082726369.1 or WP_082726374.1.
- Dihydroneopterin monophosphate + H2O -> Dihydroneopterin + Phosphate in the cytosol. Dihydroneopterin monophosphate dephosphorylase (EC 3.6.1.-), encoded by WP_068140493.1 or WP_068140646.1 or WP_068141909.1.
- Dihydroneopterin <-> 6-hydroxymethyl dihydropterin + Glycolaldehyde in the cytosol. Dihydroneopterin aldolase reversible (EC 4.1.2.25), encoded by WP_068137185.1 or WP_068140936.1.
- 6-hydroxymethyl dihydropterin + ATP -> 6-hydroxymethyl-dihydropterin pyrophosphate + AMP + H+ in the cytosol. 6-hydroxymethyl-dihydropterin pyrophosphokinase (EC 2.7.6.3), no gene assigned.
- GTP + 3 H2O -> 2,5-Diamino-6-(ribosylamino)-4-(3H)-pyrimidinone 5'-phosphate + Formate + 2 H+ + Diphosphate in the cytosol. GTP cyclohydrolase II (25drapp) (EC 3.5.4.25), encoded by WP_068140456.1.
- 2,5-Diamino-6-(ribosylamino)-4-(3H)-pyrimidinone 5'-phosphate + H+ + H2O -> 5-Amino-6-(5'-phosphoribosylamino)uracil + Ammonium in the cytosol. Diaminohydroxyphosphoribosylaminopryrimidine deaminase (25drapp) (EC 3.5.4.26), encoded by WP_068142183.1.
- 5-Amino-6-(5'-phosphoribosylamino)uracil + H+ + NADPH -> 5-Amino-6-(5'-phosphoribitylamino)uracil + NADP+ in the cytosol. 5-amino-6-(5-phosphoribosylamino)uracil reductase (EC 1.1.1.193), encoded by WP_068132987.1 or WP_068142183.1.
- 5-Amino-6-(5'-phosphoribitylamino)uracil + H2O -> 4-(1-D-Ribitylamino)-5-aminouracil + Phosphate in the cytosol. Pyrimidine phosphatase (EC 3.1.3.-), no gene assigned.
- ATP + GTP -> AMP + Guanosine 3'-diphosphate 5'-triphosphate + H+ in the cytosol. GTP diphosphokinase (EC 2.7.6.5), encoded by WP_068138845.1.
- Guanosine 3'-diphosphate 5'-triphosphate + H2O -> GTP + Diphosphate in the cytosol. Guanosine 3'-diphosphate 5'-triphosphate 3'-diphosphatase (EC 3.1.7.2), encoded by WP_068134192.1 or WP_068141073.1.
- 4-Methyl-5-(2-hydroxyethyl)-thiazole + ATP -> 4-Methyl-5-(2-phosphoethyl)-thiazole + ADP + H+ in the cytosol. Hydroxyethylthiazole kinase (EC 2.7.1.50), encoded by WP_068135818.1.
- 2-Methyl-4-amino-5-hydroxymethylpyrimidine diphosphate + 4-Methyl-5-(2-phosphoethyl)-thiazole + H+ -> Diphosphate + Thiamin monophosphate in the cytosol. Thiamine-phosphate diphosphorylase (EC 2.5.1.3), encoded by WP_068141656.1 or WP_082725697.1 or WP_082725952.1.
- ATP + Thiamin monophosphate -> ADP + Thiamine diphosphate in the cytosol. Thiamine-phosphate kinase (EC 2.7.4.16), encoded by WP_082726589.1.
- H2O + Thiamine diphosphate -> H+ + Phosphate + Thiamin monophosphate in the cytosol. Thiamin pyrophosphatase (EC 3.6.1.15), encoded by WP_082726350.1.
- 4-Amino-5-hydroxymethyl-2-methylpyrimidine + ATP -> 4-Amino-2-methyl-5-phosphomethylpyrimidine + ADP + H+ in the cytosol. Hydroxymethylpyrimidine kinase (ATP) (EC 2.7.1.49), encoded by WP_068141656.1.
- 4-Amino-2-methyl-5-phosphomethylpyrimidine + ATP -> 2-Methyl-4-amino-5-hydroxymethylpyrimidine diphosphate + ADP in the cytosol. Phosphomethylpyrimidine kinase (EC 2.7.4.7), encoded by WP_068141656.1.
- 2-Methyl-4-amino-5-hydroxymethylpyrimidine diphosphate + H2O -> 4-Amino-2-methyl-5-phosphomethylpyrimidine + H+ + Phosphate in the cytosol. 2-Methyl-4-amino-5-hydroxymethylpyrimidine diphosphatase, encoded by WP_082726350.1.
- Chorismate <-> Isochorismate in the cytosol. Isochorismate synthase (EC 5.4.4.2), encoded by WP_068138370.1.
- 3-Methyl-2-oxobutanoate + H2O + 5,10-Methylenetetrahydrofolate -> 2-Dehydropantoate + 5,6,7,8-Tetrahydrofolate in the cytosol. 3-methyl-2-oxobutanoate hydroxymethyltransferase (EC 2.1.2.11), no gene assigned.
- 2-Dehydropantoate + H+ + NADPH -> NADP+ + (R)-Pantoate in the cytosol. 2-dehydropantoate 2-reductase (EC 1.1.1.169), encoded by WP_068135529.1 or WP_082725980.1.
- Beta-Alanine + ATP + (R)-Pantoate -> AMP + H+ + (R)-Pantothenate + Diphosphate in the cytosol. Pantothenate synthase (EC 6.3.2.1), encoded by WP_068136748.1.
- ATP + (R)-Pantothenate -> D-4'-Phosphopantothenate + ADP + H+ in the cytosol. Pantothenate kinase (EC 2.7.1.33), encoded by WP_068142155.1.
- D-4'-Phosphopantothenate + CTP + L-Cysteine -> N-((R)-4-Phosphopantothenoyl)-L-cysteine + CMP + H+ + Diphosphate in the cytosol. Phosphopantothenate-cysteine ligase (EC 6.3.2.5), encoded by WP_082725993.1.
- N-((R)-4-Phosphopantothenoyl)-L-cysteine + H+ -> CO2 + Pantetheine 4'-phosphate in the cytosol. Phosphopantothenoylcysteine decarboxylase (EC 4.1.1.36), encoded by WP_068140219.1 or WP_082725993.1.
- ATP + H+ + Pantetheine 4'-phosphate -> Dephospho-CoA + Diphosphate in the cytosol. Pantetheine-phosphate adenylyltransferase (EC 2.7.7.3), encoded by WP_068136333.1.
- ATP + Dephospho-CoA -> ADP + CoA + H+ in the cytosol. Dephospho-CoA kinase (EC 2.7.1.24), encoded by WP_068141683.1.
- H2O + NAD+ -> AMP + 2 H+ + NMN in the cytosol. NAD diphosphatase (EC 3.6.1.9), encoded by WP_068139292.1.
- ATP + NAD+ -> ADP + H+ + NADP+ in the cytosol. NAD kinase (EC 2.7.1.23), encoded by WP_068139574.1.
- ATP + Deamino-NAD+ + Ammonium -> AMP + H+ + NAD+ + Diphosphate in the cytosol. NAD synthase (nh3) (EC 6.3.1.5), encoded by WP_068140951.1.
- H2O + Nicotinamide -> Nicotinate + Ammonium in the cytosol. Nicotinamidase (EC 3.5.1.19), encoded by WP_068134323.1.
- 2-Succinyl-6-hydroxy-2,4-cyclohexadiene-1-carboxylate -> H2O + O-Succinylbenzoate in the cytosol. O-succinylbenzoate-CoA synthase (EC 4.2.1.113), encoded by WP_068141540.1.
- ATP + CoA + O-Succinylbenzoate -> AMP + Diphosphate + O-Succinylbenzoyl-CoA in the cytosol. O-succinylbenzoate-CoA ligase (EC 6.2.1.26), encoded by WP_068141926.1.
- O-Succinylbenzoyl-CoA -> CoA + 1,4-Dihydroxy-2-naphthoate in the cytosol. Naphthoate synthase (EC 4.1.3.36), encoded by WP_068138368.1.

Subsystem: Cofactor and Prosthetic Group Biosynthesis